Organism: Cytobacillus firmus. Proteins placed by automatic annotation (unreviewed entries).

Sub-pathway: UDP-N-acetyl-alpha-D-glucosamine from N-acetyl-alpha-D-glucosamine 1-phosphate
Step 1 of 1: UDP-N-acetylglucosamine diphosphorylase (EC 2.7.7.23); glucosamine-1-phosphate N-acetyltransferase (EC 2.3.1.157). Genes: glmU (DFO70_12136, A0A366JJ86)
  N-acetyl-alpha-D-glucosamine 1-phosphate + UTP + H(+) = UDP-N-acetyl-alpha-D-glucosamine + diphosphate [RHEA:13509]
  alpha-D-glucosamine 1-phosphate + acetyl-CoA = N-acetyl-alpha-D-glucosamine 1-phosphate + CoA + H(+) [RHEA:13725]

Pathway: UDP-N-acetyl-alpha-D-glucosamine biosynthesis (nucleotide-sugar biosynthesis) in Cytobacillus firmus.
